(R)-pantothenate biosynthesis in Tuber borchii

Class: Cofactor biosynthesis. Proteins placed by automatic annotation (unreviewed entries).

Sub-pathway: (R)-pantoate from 3-methyl-2-oxobutanoate
Step 1 of 2: 3-methyl-2-oxobutanoate hydroxymethyltransferase (EC 2.1.2.11). Genes: B9Z19DRAFT_1168408 (A0A2T7A037), B9Z19DRAFT_1074955 (A0A2T7A3Z4), B9Z19DRAFT_965484 (A0A2T7A5S3)
  (6R)-5,10-methylene-5,6,7,8-tetrahydrofolate + 3-methyl-2-oxobutanoate + H2O = 2-dehydropantoate + (6S)-5,6,7,8-tetrahydrofolate [RHEA:11824]

Sub-pathway: (R)-pantothenate from (R)-pantoate and beta-alanine
Step 1 of 1: pantoate--beta-alanine ligase (AMP-forming) (EC 6.3.2.1). Genes: B9Z19DRAFT_1021677 (A0A2T6ZXW5)
  (R)-pantoate + beta-alanine + ATP = (R)-pantothenate + AMP + diphosphate + H(+) [RHEA:10912]
